Organism: Solanum lycopersicum
Source: MapMan bin assignment (MapMan store resource 539)

Genes assigned to this bin (2):
- LOC101264622 (protein S-acyltransferase 21)
- Solyc05g012790

MapMan bin: Protein modification > lipidation > Cys-linked S-acylation > group-C protein S-acyltransferase activities > protein S-acyltransferase (PAT22)
Identifier: 18.3.3.3.3
Parent bin: Protein modification > lipidation > Cys-linked S-acylation > group-C protein S-acyltransferase activities
